Organism: Chryseobacterium oleae. Proteins placed by automatic annotation (unreviewed entries).

Sub-pathway: L-glutamate from L-proline
Step 2 of 2: L-glutamate gamma-semialdehyde dehydrogenase (EC 1.2.1.88). Genes: SAMN05421594_0762 (A0A1I4VZ19)
  L-glutamate 5-semialdehyde + NAD(+) + H2O = L-glutamate + NADH + 2 H(+) [RHEA:30235]

Pathway: L-proline degradation into L-glutamate (amino-acid degradation) in Chryseobacterium oleae.
